Isg20l3
Organism: Rattus norvegicus (translated from human by orthology)
Evidence: text mining, prediction, high-throughput screens or automatic expansion of pathway diagrams; not curated as such by hand
Identifier: A0A8I6G4U4

Text-mined or predicted regulation:
Transcription factors without a cited paper, each regulates transcription of Isg20l3: A0A8I5ZMQ8, Egr1, Mitf, Tfap2c [PAZAR, DoRothEA confidence D]; A6IQQ6, A6JIQ4 [ReMap, DoRothEA confidence D]; A6KCI3, Etv1 [HOCOMOCO, ReMap, DoRothEA confidence C]; Rad21 [ENCODE-proximal]; Spi1 [ENCODE-proximal, PAZAR, DoRothEA confidence D]